Fatty acid biosynthesis - Fusarium musae
KEGG pathway fmu00061
Organism: Fusarium musae (Eukaryotes > Fungi > Ascomycetes > Sordariomycetes)
Genes are placed on KEGG's reference pathway by orthology. The organism may not use every step.
Class: Metabolism > Lipid metabolism

[Fatty acid biosynthesis, elongation (module M00083, complete in this genome)]
Step 1: Acetyl-[acyl-carrier protein] + Malonyl-[acyl-carrier protein] => Acetoacetyl-[acp]. Acetyl-[acyl-carrier protein] + Malonyl-[acyl-carrier protein] <=> Acetoacetyl-[acp] + CO2 + Acyl-carrier protein (R04355, EC 2.3.1.179, 2.3.1.86). Catalysed by fatty acid synthase subunit alpha, fungi type: J7337_004244; 3-oxoacyl-[acyl-carrier-protein] synthase II: J7337_002411.
Step 2: Acetoacetyl-[acp] <=> (3R)-3-Hydroxybutanoyl-[acyl-carrier protein]. (3R)-3-Hydroxybutanoyl-[acyl-carrier protein] + NADP+ <=> Acetoacetyl-[acp] + NADPH + H+ (R04533, EC 1.1.1.100, 2.3.1.86, 1.1.1.-). Catalysed by 3-oxoacyl-[acyl-carrier protein] reductase: J7337_003637, J7337_005968, J7337_007333, J7337_007584, J7337_011485, J7337_012358; fatty acid synthase subunit alpha, fungi type: J7337_004244; carbonyl reductase 4 / 3-oxoacyl-[acyl-carrier protein] reductase beta subunit: J7337_006698.
Step 3: (3R)-3-Hydroxybutanoyl-[acyl-carrier protein] <=> But-2-enoyl-[acyl-carrier protein]. (3R)-3-Hydroxybutanoyl-[acyl-carrier protein] <=> But-2-enoyl-[acyl-carrier protein] + H2O (R04428, EC 2.3.1.86). Catalysed by fatty acid synthase subunit beta, fungi type: J7337_004245.
Step 4: But-2-enoyl-[acyl-carrier protein] <=> Butyryl-[acp]. Butyryl-[acp] + NADP+ <=> But-2-enoyl-[acyl-carrier protein] + NADPH + H+ (R04430, EC 2.3.1.86, 1.3.1.-). Catalysed by fatty acid synthase subunit beta, fungi type: J7337_004245; mitochondrial enoyl-[acyl-carrier protein] reductase / trans-2-enoyl-CoA reductase: J7337_000096, J7337_008537.
Step 5: Butyryl-[acp] + Malonyl-[acyl-carrier protein] => 3-Oxohexanoyl-[acp]. Butyryl-[acp] + Malonyl-[acyl-carrier protein] <=> 3-Oxohexanoyl-[acp] + CO2 + Acyl-carrier protein (R04952, EC 2.3.1.179, 2.3.1.86). Catalysed by fatty acid synthase subunit alpha, fungi type: J7337_004244; 3-oxoacyl-[acyl-carrier-protein] synthase II: J7337_002411.
Step 6: 3-Oxohexanoyl-[acp] <=> (3R)-3-Hydroxyhexanoyl-[acyl-carrier protein]. (3R)-3-Hydroxyhexanoyl-[acyl-carrier protein] + NADP+ <=> 3-Oxohexanoyl-[acp] + NADPH + H+ (R04953, EC 1.1.1.100, 2.3.1.86, 1.1.1.-). Catalysed by 3-oxoacyl-[acyl-carrier protein] reductase: J7337_003637, J7337_005968, J7337_007333, J7337_007584, J7337_011485, J7337_012358; fatty acid synthase subunit alpha, fungi type: J7337_004244; carbonyl reductase 4 / 3-oxoacyl-[acyl-carrier protein] reductase beta subunit: J7337_006698.
Step 7: (3R)-3-Hydroxyhexanoyl-[acyl-carrier protein] <=> trans-Hex-2-enoyl-[acp]. (3R)-3-Hydroxyhexanoyl-[acyl-carrier protein] <=> trans-Hex-2-enoyl-[acp] + H2O (R04954, EC 2.3.1.86). Catalysed by fatty acid synthase subunit beta, fungi type: J7337_004245.
Step 8: trans-Hex-2-enoyl-[acp] <=> Hexanoyl-[acp]. Hexanoyl-[acp] + NADP+ <=> trans-Hex-2-enoyl-[acp] + NADPH + H+ (R04956, EC 2.3.1.86, 1.3.1.-). Catalysed by fatty acid synthase subunit beta, fungi type: J7337_004245; mitochondrial enoyl-[acyl-carrier protein] reductase / trans-2-enoyl-CoA reductase: J7337_000096, J7337_008537.
Step 9: Hexanoyl-[acp] + Malonyl-[acyl-carrier protein] => 3-Oxooctanoyl-[acp]. Hexanoyl-[acp] + Malonyl-[acyl-carrier protein] <=> 3-Oxooctanoyl-[acp] + CO2 + Acyl-carrier protein (R04957, EC 2.3.1.179, 2.3.1.86). Catalysed by fatty acid synthase subunit alpha, fungi type: J7337_004244; 3-oxoacyl-[acyl-carrier-protein] synthase II: J7337_002411.
Step 10: 3-Oxooctanoyl-[acp] <=> (3R)-3-Hydroxyoctanoyl-[acyl-carrier protein]. (3R)-3-Hydroxyoctanoyl-[acyl-carrier protein] + NADP+ <=> 3-Oxooctanoyl-[acp] + NADPH + H+ (R04536, EC 1.1.1.100, 2.3.1.86, 1.1.1.-). Catalysed by 3-oxoacyl-[acyl-carrier protein] reductase: J7337_003637, J7337_005968, J7337_007333, J7337_007584, J7337_011485, J7337_012358; fatty acid synthase subunit alpha, fungi type: J7337_004244; carbonyl reductase 4 / 3-oxoacyl-[acyl-carrier protein] reductase beta subunit: J7337_006698.
Step 11: (3R)-3-Hydroxyoctanoyl-[acyl-carrier protein] <=> trans-Oct-2-enoyl-[acp]. (3R)-3-Hydroxyoctanoyl-[acyl-carrier protein] <=> trans-Oct-2-enoyl-[acp] + H2O (R04537, EC 2.3.1.86). Catalysed by fatty acid synthase subunit beta, fungi type: J7337_004245.
Step 12: trans-Oct-2-enoyl-[acp] <=> Octanoyl-[acp]. Octanoyl-[acp] + NADP+ <=> trans-Oct-2-enoyl-[acp] + NADPH + H+ (R04959, EC 2.3.1.86, 1.3.1.-). Catalysed by fatty acid synthase subunit beta, fungi type: J7337_004245; mitochondrial enoyl-[acyl-carrier protein] reductase / trans-2-enoyl-CoA reductase: J7337_000096, J7337_008537.
Step 13: Octanoyl-[acp] + Malonyl-[acyl-carrier protein] => 3-Oxodecanoyl-[acp]. Octanoyl-[acp] + Malonyl-[acyl-carrier protein] <=> 3-Oxodecanoyl-[acp] + CO2 + Acyl-carrier protein (R04960, EC 2.3.1.179, 2.3.1.86). Catalysed by fatty acid synthase subunit alpha, fungi type: J7337_004244; 3-oxoacyl-[acyl-carrier-protein] synthase II: J7337_002411.
Step 14: 3-Oxodecanoyl-[acp] <=> (3R)-3-Hydroxydecanoyl-[acyl-carrier protein]. (3R)-3-Hydroxydecanoyl-[acyl-carrier protein] + NADP+ <=> 3-Oxodecanoyl-[acp] + NADPH (R04534, EC 1.1.1.100, 2.3.1.86, 1.1.1.-). Catalysed by 3-oxoacyl-[acyl-carrier protein] reductase: J7337_003637, J7337_005968, J7337_007333, J7337_007584, J7337_011485, J7337_012358; fatty acid synthase subunit alpha, fungi type: J7337_004244; carbonyl reductase 4 / 3-oxoacyl-[acyl-carrier protein] reductase beta subunit: J7337_006698.
Step 15: (3R)-3-Hydroxydecanoyl-[acyl-carrier protein] <=> trans-Dec-2-enoyl-[acp]. (3R)-3-Hydroxydecanoyl-[acyl-carrier protein] <=> trans-Dec-2-enoyl-[acp] + H2O (R04535, EC 2.3.1.86). Catalysed by fatty acid synthase subunit beta, fungi type: J7337_004245.
Step 16: trans-Dec-2-enoyl-[acp] <=> Decanoyl-[acp]. Decanoyl-[acp] + NADP+ <=> trans-Dec-2-enoyl-[acp] + NADPH + H+ (R04962, EC 2.3.1.86, 1.3.1.-). Catalysed by fatty acid synthase subunit beta, fungi type: J7337_004245; mitochondrial enoyl-[acyl-carrier protein] reductase / trans-2-enoyl-CoA reductase: J7337_000096, J7337_008537.
Step 17: Decanoyl-[acp] + Malonyl-[acyl-carrier protein] => 3-Oxododecanoyl-[acp]. Decanoyl-[acp] + Malonyl-[acyl-carrier protein] <=> 3-Oxododecanoyl-[acp] + CO2 + Acyl-carrier protein (R04963, EC 2.3.1.179, 2.3.1.86). Catalysed by fatty acid synthase subunit alpha, fungi type: J7337_004244; 3-oxoacyl-[acyl-carrier-protein] synthase II: J7337_002411.
Step 18: 3-Oxododecanoyl-[acp] <=> (3R)-3-Hydroxydodecanoyl-[acyl-carrier protein]. (3R)-3-Hydroxydodecanoyl-[acyl-carrier protein] + NADP+ <=> 3-Oxododecanoyl-[acp] + NADPH + H+ (R04964, EC 1.1.1.100, 2.3.1.86, 1.1.1.-). Catalysed by 3-oxoacyl-[acyl-carrier protein] reductase: J7337_003637, J7337_005968, J7337_007333, J7337_007584, J7337_011485, J7337_012358; fatty acid synthase subunit alpha, fungi type: J7337_004244; carbonyl reductase 4 / 3-oxoacyl-[acyl-carrier protein] reductase beta subunit: J7337_006698.
Step 19: (3R)-3-Hydroxydodecanoyl-[acyl-carrier protein] <=> trans-Dodec-2-enoyl-[acp]. (3R)-3-Hydroxydodecanoyl-[acyl-carrier protein] <=> trans-Dodec-2-enoyl-[acp] + H2O (R04965, EC 2.3.1.86). Catalysed by fatty acid synthase subunit beta, fungi type: J7337_004245.
Step 20: trans-Dodec-2-enoyl-[acp] <=> Dodecanoyl-[acyl-carrier protein]. Dodecanoyl-[acyl-carrier protein] + NADP+ <=> trans-Dodec-2-enoyl-[acp] + NADPH + H+ (R04725, EC 2.3.1.86, 1.3.1.-). Catalysed by fatty acid synthase subunit beta, fungi type: J7337_004245; mitochondrial enoyl-[acyl-carrier protein] reductase / trans-2-enoyl-CoA reductase: J7337_000096, J7337_008537.
Step 21: Dodecanoyl-[acyl-carrier protein] + Malonyl-[acyl-carrier protein] => 3-Oxotetradecanoyl-[acp]. Dodecanoyl-[acyl-carrier protein] + Malonyl-[acyl-carrier protein] <=> 3-Oxotetradecanoyl-[acp] + CO2 + Acyl-carrier protein (R04726, EC 2.3.1.179, 2.3.1.86). Catalysed by fatty acid synthase subunit alpha, fungi type: J7337_004244; 3-oxoacyl-[acyl-carrier-protein] synthase II: J7337_002411.
Step 22: 3-Oxotetradecanoyl-[acp] <=> (3R)-3-Hydroxytetradecanoyl-[acyl-carrier protein]. (3R)-3-Hydroxytetradecanoyl-[acyl-carrier protein] + NADP+ <=> 3-Oxotetradecanoyl-[acp] + NADPH + H+ (R04566, EC 1.1.1.100, 2.3.1.86, 1.1.1.-). Catalysed by 3-oxoacyl-[acyl-carrier protein] reductase: J7337_003637, J7337_005968, J7337_007333, J7337_007584, J7337_011485, J7337_012358; fatty acid synthase subunit alpha, fungi type: J7337_004244; carbonyl reductase 4 / 3-oxoacyl-[acyl-carrier protein] reductase beta subunit: J7337_006698.
Step 23: (3R)-3-Hydroxytetradecanoyl-[acyl-carrier protein] <=> trans-Tetradec-2-enoyl-[acp]. (3R)-3-Hydroxytetradecanoyl-[acyl-carrier protein] <=> trans-Tetradec-2-enoyl-[acp] + H2O (R04568, EC 2.3.1.86). Catalysed by fatty acid synthase subunit beta, fungi type: J7337_004245.
Step 24: trans-Tetradec-2-enoyl-[acp] <=> Tetradecanoyl-[acp]. Tetradecanoyl-[acp] + NADP+ <=> trans-Tetradec-2-enoyl-[acp] + NADPH + H+ (R04967, EC 2.3.1.86, 1.3.1.-). Catalysed by fatty acid synthase subunit beta, fungi type: J7337_004245; mitochondrial enoyl-[acyl-carrier protein] reductase / trans-2-enoyl-CoA reductase: J7337_000096, J7337_008537.
Step 25: Tetradecanoyl-[acp] + Malonyl-[acyl-carrier protein] => 3-Oxohexadecanoyl-[acp]. Tetradecanoyl-[acp] + Malonyl-[acyl-carrier protein] <=> 3-Oxohexadecanoyl-[acp] + CO2 + Acyl-carrier protein (R04968, EC 2.3.1.179, 2.3.1.86). Catalysed by fatty acid synthase subunit alpha, fungi type: J7337_004244; 3-oxoacyl-[acyl-carrier-protein] synthase II: J7337_002411.
Step 26: 3-Oxohexadecanoyl-[acp] <=> (3R)-3-Hydroxypalmitoyl-[acyl-carrier protein]. (3R)-3-Hydroxypalmitoyl-[acyl-carrier protein] + NADP+ <=> 3-Oxohexadecanoyl-[acp] + NADPH + H+ (R04543, EC 1.1.1.100, 2.3.1.86, 1.1.1.-). Catalysed by 3-oxoacyl-[acyl-carrier protein] reductase: J7337_003637, J7337_005968, J7337_007333, J7337_007584, J7337_011485, J7337_012358; fatty acid synthase subunit alpha, fungi type: J7337_004244; carbonyl reductase 4 / 3-oxoacyl-[acyl-carrier protein] reductase beta subunit: J7337_006698.
Step 27: (3R)-3-Hydroxypalmitoyl-[acyl-carrier protein] <=> trans-Hexadec-2-enoyl-[acp]. (3R)-3-Hydroxypalmitoyl-[acyl-carrier protein] <=> trans-Hexadec-2-enoyl-[acp] + H2O (R04544, EC 2.3.1.86). Catalysed by fatty acid synthase subunit beta, fungi type: J7337_004245.
Step 28: trans-Hexadec-2-enoyl-[acp] <=> Hexadecanoyl-[acp]. Hexadecanoyl-[acp] + NADP+ <=> trans-Hexadec-2-enoyl-[acp] + NADPH + H+ (R04970, EC 2.3.1.86, 1.3.1.-). Catalysed by fatty acid synthase subunit beta, fungi type: J7337_004245; mitochondrial enoyl-[acyl-carrier protein] reductase / trans-2-enoyl-CoA reductase: J7337_000096, J7337_008537.

[Fatty acid biosynthesis, initiation (module M00082, complete in this genome)]
Step 1: Acetyl-CoA <=> Malonyl-CoA. ATP + Acetyl-CoA + HCO3- <=> ADP + Orthophosphate + Malonyl-CoA (R00742, EC 6.4.1.2). Catalysed by acetyl-CoA carboxylase / biotin carboxylase 1: CUT6 (J7337_002222).
Step 2: Malonyl-CoA => Malonyl-[acyl-carrier protein]. Malonyl-CoA + Acyl-carrier protein <=> CoA + Malonyl-[acyl-carrier protein] (R01626, EC 2.3.1.39, 2.3.1.86). Catalysed by [acyl-carrier-protein] S-malonyltransferase: J7337_005595; fatty acid synthase subunit beta, fungi type: J7337_004245.
Step 3: From the substrate of step 1: Acetyl-CoA => Acetyl-[acyl-carrier protein]. Acetyl-CoA + Acyl-carrier protein <=> CoA + Acetyl-[acyl-carrier protein] (R01624, EC 2.3.1.86). Catalysed by fatty acid synthase subunit beta, fungi type: J7337_004245.
Step 4: Acetyl-[acyl-carrier protein] + Malonyl-[acyl-carrier protein] => Acetoacetyl-[acp]. Reaction R04355 (J7337_004244, J7337_002411), as in step 1 of module M00083.

[Further reactions]
  Hexadecanoic acid => Palmitoyl-CoA. ATP + Hexadecanoic acid + CoA <=> AMP + Palmitoyl-CoA + Diphosphate (R01280, EC 6.2.1.3). Catalysed by long-chain-fatty-acid---CoA ligase: J7337_000463, J7337_008569, J7337_013568.
  Acyl-[acyl-carrier protein] + Malonyl-[acyl-carrier protein] => 3-Oxoacyl-[acyl-carrier protein]. Acyl-[acyl-carrier protein] + Malonyl-[acyl-carrier protein] <=> 3-Oxoacyl-[acyl-carrier protein] + CO2 + Acyl-carrier protein (R02768, EC 2.3.1.179). Catalysed by 3-oxoacyl-[acyl-carrier-protein] synthase II: J7337_002411.
  3-Oxoacyl-[acyl-carrier protein] <=> (3R)-3-Hydroxyacyl-[acyl-carrier protein]. (3R)-3-Hydroxyacyl-[acyl-carrier protein] + NADP+ <=> 3-Oxoacyl-[acyl-carrier protein] + NADPH + H+ (R02767, EC 1.1.1.100, 1.1.1.-). Catalysed by 3-oxoacyl-[acyl-carrier protein] reductase: J7337_003637, J7337_005968, J7337_007333, J7337_007584, J7337_011485, J7337_012358; carbonyl reductase 4 / 3-oxoacyl-[acyl-carrier protein] reductase beta subunit: J7337_006698.
  trans-2,3-Dehydroacyl-[acyl-carrier protein] <=> Acyl-[acyl-carrier protein]. Acyl-[acyl-carrier protein] + NADP+ <=> trans-2,3-Dehydroacyl-[acyl-carrier protein] + NADPH + H+ (R01404, EC 1.3.1.-). Catalysed by fatty acid synthase subunit beta, fungi type: J7337_004245; mitochondrial enoyl-[acyl-carrier protein] reductase / trans-2-enoyl-CoA reductase: J7337_000096, J7337_008537.
  Hexadecanoyl-[acp] + Malonyl-[acyl-carrier protein] => 3-Oxostearoyl-[acp]. Hexadecanoyl-[acp] + Malonyl-[acyl-carrier protein] <=> 3-Oxostearoyl-[acp] + Acyl-carrier protein + CO2 (R07762, EC 2.3.1.179). Catalysed by 3-oxoacyl-[acyl-carrier-protein] synthase II: J7337_002411.
  3-Oxostearoyl-[acp] <=> (3R)-3-Hydroxyoctadecanoyl-[acyl-carrier protein]. 3-Oxostearoyl-[acp] + NADPH + H+ <=> (3R)-3-Hydroxyoctadecanoyl-[acyl-carrier protein] + NADP+ (R07763, EC 1.1.1.100). Catalysed by 3-oxoacyl-[acyl-carrier protein] reductase: J7337_003637, J7337_005968, J7337_007333, J7337_007584, J7337_011485, J7337_012358.
  Hexadecanoyl-[acp] => Palmitoyl-CoA. Hexadecanoyl-[acp] + CoA <=> Palmitoyl-CoA + Acyl-carrier protein (R10700, EC 2.3.1.86). Catalysed by fatty acid synthase subunit beta, fungi type: J7337_004245.
  Long-chain fatty acid => Long-chain acyl-CoA. ATP + Long-chain fatty acid + CoA <=> AMP + Diphosphate + Long-chain acyl-CoA (R00390, EC 6.2.1.3). Catalysed by long-chain-fatty-acid---CoA ligase: J7337_000463, J7337_008569, J7337_013568.
  Malonyl-CoA + Acetyl-CoA => Long-chain acyl-CoA. Acetyl-CoA + n Malonyl-CoA + 2n NADPH + 4n H+ <=> Long-chain acyl-CoA + n CoA + n CO2 + 2n NADP+ + n H2O (R05190, EC 2.3.1.86). Catalysed by fatty acid synthase subunit alpha, fungi type: J7337_004244; fatty acid synthase subunit beta, fungi type: J7337_004245.
  Malonate => Malonyl-CoA. ATP + Malonate + CoA <=> AMP + Diphosphate + Malonyl-CoA (R12300, EC 6.2.1.76, 6.2.1.-). Catalysed by malonyl-CoA/methylmalonyl-CoA synthetase: J7337_001618, J7337_003350.

[Other genes on the map]
  NUO12 (J7337_010789): Acyl carrier protein, mitochondrial [K03955]

[Modules complete in this genome]
  beta-Oxidation, acyl-CoA synthesis (M00086)
  Fatty acid biosynthesis, initiation (M00082)
  Fatty acid biosynthesis, elongation (M00083)
